Organism: Fusarium pseudoanthophilum. Proteins placed by automatic annotation (unreviewed entries).

Other members. Genes: FPANT_13149 (A0A8H5KEF4), FPANT_10464 (A0A8H5KN41), FPANT_9127 (A0A8H5KX86), FPANT_8607 (A0A8H5KYQ8), FPANT_8202 (A0A8H5KZ23), FPANT_9174 (A0A8H5KZA6), FPANT_12018 (A0A8H5NS24), FPANT_7954 (A0A8H5P119), FPANT_6342 (A0A8H5P4E0), FPANT_5803 (A0A8H5P6Q4), FPANT_4863 (A0A8H5PCS0), FPANT_4964 (A0A8H5PCS4), FPANT_2984 (A0A8H5PNP9), FPANT_2618 (A0A8H5PPP3), FPANT_1890 (A0A8H5PRP0), FPANT_1295 (A0A8H5PZT1), FPANT_810 (A0A8H5V370)

Pathway: cellulose degradation (glycan metabolism) in Fusarium pseudoanthophilum.
